Organism: Oryza sativa Kitaake
Source: MapMan bin assignment (PLAZA 5.0)

Sensor protein (1):
OsKitaake03g345400

Sensor protein (1):
OsKitaake03g153100

Transcriptional coactivator (1):
OsKitaake01g340100

MapMan bin: External stimuli response > temperature > sensing and signalling
Identifier: 26.4.1
Parent bin: External stimuli response > temperature
Child terms with annotated genes: External stimuli response > temperature > sensing and signalling > temperature sensor protein (CNGC2) (1); External stimuli response > temperature > sensing and signalling > temperature sensor protein (PHY-B) (1); External stimuli response > temperature > sensing and signalling > transcriptional coactivator (HEMERA) (1)
